L-valine degradation in Steatornis caripensis

Class: Amino-acid degradation. Proteins placed by automatic annotation (unreviewed entries).

Member: 3-hydroxyisobutyryl-CoA hydrolase (EC 3.1.2.4). Genes: Hibch (STECAR_R04759, A0A7K6WMB6)
  3-hydroxy-2-methylpropanoyl-CoA + H2O = 3-hydroxy-2-methylpropanoate + CoA + H(+) [RHEA:20888]
